Organism: Schizosaccharomyces pombe

Inferred computationally, by protein orthology, from the curated human pathway; names of forms and residue numbers follow that pathway's proteins.

Steps, following the curated links (steps without a link are placed after those that make their inputs):

Reaction 1: v-ATPase:Ragulator:RRAGA,B:GTP:RRAGC,D:GDP binds mTORC1
Reaction: v-ATPase:Ragulator:RRAGA,B:GTP:RRAGC,D:GDP [lysosomal membrane] + mTORC1 [cytosol] => v-ATPase:Ragulator:RRAGA,B:GTP:RRAGC,D:GDP:mTORC1 [lysosomal membrane]
Where:
  v-ATPase:Ragulator:RRAGA,B:GTP:RRAGC,D:GDP = complex of RagA,B:GTP:RagC,D:GDP, v-ATPase:Ragulator
  RagA,B:GTP:RagC,D:GDP = complex of RRAGC,RRAGD:GDP, RRAGA, RRAGB:GTP
  RRAGC,RRAGD:GDP = any of RRAGC:GDP, RRAGD:GDP
  RRAGC:GDP = complex of RRAGC (gtr2), GDP
  RRAGD:GDP = complex of RRAGD (gtr2), GDP
  RRAGA, RRAGB:GTP = any of RRAGA:GTP, RRAGB:GTP
  RRAGA:GTP = complex of RRAGA (gtr1), GTP
  RRAGB:GTP = complex of RRAGB (gtr1), GTP
  v-ATPase:Ragulator = complex of Ragulator, v-ATPase
  Ragulator = complex of Ghost homologue of LAMTOR1, Ghost homologue of LAMTOR4, Ghost homologue of LAMTOR5, Ghost homologue of LAMTOR3, LAMTOR2 (SPBC1778.05c)
  v-ATPase = complex of ATP6V1, ATP6V0
  ATP6V1 = complex of vma4, vma13, vma5, ATP6V1A trimer, ATP6V1B trimer, ATP6V1G dimer, vma8, vma7
  ATP6V1A trimer = complex of 3 ATP6V1A (vma1)
  ATP6V1B trimer = complex of 3 ATP6V1B
  ATP6V1B = any of ATP6V1B1 (vma2), ATP6V1B2 (vma2)
  ATP6V1G dimer = complex of 2 vma10
  ATP6V0 = complex of vph1(1-830), vma9(1-81), vma16, ATP6V0C hexamer, vma6(1-351)
  ATP6V0C hexamer = complex of 6 vma3
  mTORC1 = complex of tor2, pop3, mip1
  v-ATPase:Ragulator:RRAGA,B:GTP:RRAGC,D:GDP:mTORC1 = complex of v-ATPase:Ragulator:RRAGA,B:GTP:RRAGC,D:GDP, mTORC1
PMID: 30061680, 18497260, 18604198, 20381137, 22053050
Leads to: step 2

Reaction 2: mTORC1 binds RHEB:GTP
Reaction: RHEB:GTP + v-ATPase:Ragulator:RRAGA,B:GTP:RRAGC,D:GDP:mTORC1 => v-ATPase:Ragulator:RRAGA,B:GTP:RRAGC,D:GDP:mTORC1:RHEB:GTP
Compartment: lysosomal membrane
Where:
  RHEB:GTP = complex of RHEB (rhb1), GTP
  v-ATPase:Ragulator:RRAGA,B:GTP:RRAGC,D:GDP:mTORC1:RHEB:GTP = complex of RHEB:GTP, v-ATPase:Ragulator:RRAGA,B:GTP:RRAGC,D:GDP:mTORC1
PMID: 16098514, 29236692, 15878852, 17470430, 15854902

Reaction 3: RRAGA,B hydrolyzes GTP
Reaction: v-ATPase:Ragulator:RRAGA,B:GTP:RRAGC,D:GDP:mTORC1:RHEB:GTP [lysosomal membrane] => Pi [cytosol] + v-ATPase:Ragulator:RRAGA,B:GDP:RRAGC,D:GDP:mTORC1:RHEB:GTP [lysosomal membrane]
Enzyme or catalyst: v-ATPase:Ragulator:RRAGA,B:GTP:RRAGC,D:GDP:mTORC1:RHEB:GTP [lysosomal membrane], GTPase activity (active unit: RRAGA, RRAGB:GTP) (EC 3.6.5.-)
Where:
  v-ATPase:Ragulator:RRAGA,B:GDP:RRAGC,D:GDP:mTORC1:RHEB:GTP = complex of RHEB:GTP, v-ATPase:Ragulator:RRAGA,B:GDP:RRAGC,D:GDP, mTORC1
  v-ATPase:Ragulator:RRAGA,B:GDP:RRAGC,D:GDP = complex of RRAGA,B:GDP:RRAGC,D:GDP, v-ATPase:Ragulator
  RRAGA,B:GDP:RRAGC,D:GDP = complex of RRAGA,B:GDP, RRAGC,RRAGD:GDP
  RRAGA,B:GDP = any of RRAGA:GDP, RRAGB:GDP
  RRAGA:GDP = complex of RRAGA (gtr1), GDP
  RRAGB:GDP = complex of RRAGB (gtr1), GDP
PMID: 29123071, 7499430, 30651352, 26586190, 26449471, 27648300, 25819761, 25263562, 27487210, 26972053, 23723238, 25457612, 25259925, 28066558

Reaction 4: RRAGA,B exchanges GDP for GTP
Reaction: v-ATPase:Ragulator:RRAGA,B:GDP:RRAGC,D:GDP:SLC38A9:Arg [lysosomal membrane] + GTP [cytosol] => v-ATPase:Ragulator:RRAGA,B:GTP:RRAGC,D:GDP:SLC38A9:Arg [lysosomal membrane] + GDP [cytosol]
Enzyme or catalyst: v-ATPase:Ragulator:RRAGA,B:GDP:RRAGC,D:GDP:SLC38A9:Arg [lysosomal membrane], guanyl-nucleotide exchange factor activity
Where:
  v-ATPase:Ragulator:RRAGA,B:GDP:RRAGC,D:GDP:SLC38A9:Arg = complex of SLC38A9:L-Arg, v-ATPase:Ragulator:RRAGA,B:GDP:RRAGC,D:GDP
  SLC38A9:L-Arg = complex of L-Arg, Ghost homologue of SLC38A9
  L-Arg = L-argininium(1+)
  v-ATPase:Ragulator:RRAGA,B:GTP:RRAGC,D:GDP:SLC38A9:Arg = complex of v-ATPase:Ragulator:RRAGA,B:GTP:RRAGC,D:GDP, SLC38A9:L-Arg
PMID: 22980980, 29056322, 22575674, 30181260

Reaction 5: RRAGC,D exchanges GTP for GDP
Reaction: v-ATPase:Ragulator:RRAGA,B:GDP:RRAGC,D:GTP [lysosomal membrane] + GDP [cytosol] => v-ATPase:Ragulator:RRAGA,B:GDP:RRAGC,D:GDP [lysosomal membrane] + GTP [cytosol]
Enzyme or catalyst: v-ATPase:Ragulator:RRAGA,B:GDP:RRAGC,D:GTP [lysosomal membrane], guanyl-nucleotide exchange factor activity
Where:
  v-ATPase:Ragulator:RRAGA,B:GDP:RRAGC,D:GTP = complex of RagA,B:GDP:RagC,D:GTP, v-ATPase:Ragulator
  RagA,B:GDP:RagC,D:GTP = complex of RRAGA,B:GDP, RRAGC,D:GTP
  RRAGC,D:GTP = any of RRAGC:GTP, RRAGD:GTP
  RRAGC:GTP = complex of RRAGC (gtr2), GTP
  RRAGD:GTP = complex of RRAGD (gtr2), GTP
PMID: 30181260

Reaction 6: RRAGC,D hydrolyzes GTP
Reaction: v-ATPase:Ragulator:RRAGA,B:GDP:RRAGC,D:GTP [lysosomal membrane] => Pi [cytosol] + v-ATPase:Ragulator:RRAGA,B:GDP:RRAGC,D:GDP [lysosomal membrane]
Enzyme or catalyst: v-ATPase:Ragulator:RRAGA,B:GDP:RRAGC,D:GTP [lysosomal membrane], GTPase activity (active unit: RRAGC,D:GTP) (EC 3.6.5.-)
PMID: 24095279, 24081491, 29056322

Members (20): SPBC1778.05c, gtr1, gtr2, mip1, pop3, rhb1, tor2, vma1, vma10, vma13, vma16, vma2, vma3, vma4, vma5, vma6, vma7, vma8, vma9, vph1

Pathway: Amino acids regulate mTORC1
Reactome R-SPO-9639288; GO: cellular response to amino acid starvation (GO:0034198)

Parent pathway: Cellular response to starvation

PMID: 29123071, 30061680, 29078414, 28686218, 28199306, 25567907, 25561175, 29311260, 26449471, 25567906, 29053970, 16098514, 29236692, 29056322, 26972053, 25457612, 30181260, 30602761, 15878852, 24529380, 30844724, 28768171, 26586190, 20381137, 26378229, 27648300, 18497260, 25263562, 27487210, 18604198, 17470430, 28066558, 15854902, 22053050